Hydrogen sulfide biosynthesis in Sedimentitalea nanhaiensis

Class: Sulfur metabolism. Proteins placed by automatic annotation (unreviewed entries).

Sub-pathway: sulfite from sulfate
Step 1 of 3: sulfate adenylyltransferase (EC 2.7.7.4); adenylyl-sulfate kinase (EC 2.7.1.25). Genes: cysC (SAMN05216236_11668, A0A1I7CFL4)
  sulfate + ATP + H(+) = adenosine 5'-phosphosulfate + diphosphate [RHEA:18133]
  adenosine 5'-phosphosulfate + ATP = 3'-phosphoadenylyl sulfate + ADP + H(+) [RHEA:24152]
